One subsystem of AGORA2 Alistipes onderdonkii ERR1022348, a genome-scale metabolic model of Alistipes onderdonkii ERR1022348, version 2.01: 8 reactions and 9 genes.

- L-alanine + Water + Nicotinamide adenine dinucleotide ⇌ proton + Nicotinamide adenine dinucleotide - reduced + Ammonium + Pyruvate in the cytosol. Alanine dehydrogenase (EC 1.4.1.1), encoded by ERR1022348.contigs.RAST.CDS.3011.
- L-alanine ⇌ D-alanine in the cytosol. Alanine Racemase (EC 5.1.1.1), encoded by ERR1022348.contigs.RAST.CDS.595.
- 2 D-alanine + ATP → ADP + D-Alanyl-D-alanine + proton + hydrogenphosphate in the cytosol. D-alanine--D-alanine ligase (EC 6.3.2.4), no gene assigned.
- L-aspartate + ATP + L-citrulline → AMP + N(omega)-(L-Arginino)succinate + proton + Diphosphate in the cytosol. Argininosuccinate Synthase (EC 6.3.4.5), encoded by ERR1022348.contigs.RAST.CDS.243.
- N(omega)-(L-Arginino)succinate ⇌ L-arginine + Fumarate in the cytosol. Argininosuccinate Lyase (EC 4.3.2.1), encoded by ERR1022348.contigs.RAST.CDS.2376.
- L-aspartate + ATP + L-glutamine + Water → AMP + L-asparagine + L-glutamate + proton + Diphosphate in the cytosol. Asparagine Synthase (Glutamine-Hydrolysing) (EC 6.3.5.4), encoded by ERR1022348.contigs.RAST.CDS.1039.
- 2-Oxoglutarate + L-aspartate ⇌ L-glutamate + Oxaloacetate in the cytosol. Aspartate Transaminase (EC 2.6.1.1), encoded by ERR1022348.contigs.RAST.CDS.1299 or ERR1022348.contigs.RAST.CDS.1737 or ERR1022348.contigs.RAST.CDS.2473.
- L-aspartate → Fumarate + Ammonium in the cytosol. L-aspartase (EC 4.3.1.1), encoded by ERR1022348.contigs.RAST.CDS.1250.

Genes: ERR1022348.contigs.RAST.CDS.3011, ERR1022348.contigs.RAST.CDS.595, ERR1022348.contigs.RAST.CDS.2376, ERR1022348.contigs.RAST.CDS.243, ERR1022348.contigs.RAST.CDS.1039, ERR1022348.contigs.RAST.CDS.1250, ERR1022348.contigs.RAST.CDS.1299, ERR1022348.contigs.RAST.CDS.1737, ERR1022348.contigs.RAST.CDS.2473

Subsystem: Alanine and aspartate metabolism